Alpha-ribazole biosynthesis in Asanoa ferruginea

Class: Nucleoside biosynthesis. Proteins placed by automatic annotation (unreviewed entries).

Sub-pathway: alpha-ribazole from 5,6-dimethylbenzimidazole
Step 1 of 2: nicotinate-nucleotide--dimethylbenzimidazole phosphoribosyltransferase (EC 2.4.2.21). Genes: cobT (DFJ67_0334, A0A3D9ZAU8)
  5,6-dimethylbenzimidazole + nicotinate beta-D-ribonucleotide = alpha-ribazole 5'-phosphate + nicotinate + H(+) [RHEA:11196]
